Organism: Herbidospora galbida. Proteins placed by automatic annotation (unreviewed entries).

Sub-pathway: phenylpyruvate from prephenate
Step 1 of 1: prephenate dehydratase (EC 4.2.1.51). Genes: pheA (FDA94_29865, A0A4U3M803)
  prephenate + H(+) = 3-phenylpyruvate + CO2 + H2O [RHEA:21648]

Pathway: L-phenylalanine biosynthesis (amino-acid biosynthesis) in Herbidospora galbida.
